LPS lipid A biosynthesis in Affinibrenneria salicis

Class: Bacterial outer membrane biogenesis. Proteins placed by automatic annotation (unreviewed entries).

Member: glucosamine-1-phosphate N-acetyltransferase (EC 2.3.1.157); UDP-N-acetylglucosamine diphosphorylase (EC 2.7.7.23). Genes: glmU (FJU30_25175, A0A5J5FR69)
  alpha-D-glucosamine 1-phosphate + acetyl-CoA = N-acetyl-alpha-D-glucosamine 1-phosphate + CoA + H(+) [RHEA:13725]
  N-acetyl-alpha-D-glucosamine 1-phosphate + UTP + H(+) = UDP-N-acetyl-alpha-D-glucosamine + diphosphate [RHEA:13509]
